NAD biosynthesis in Bradymonas sediminis FA350

Genome GCF_003258315.1 (Other_Proteobacteria); 9 of 9 orthologous groups present.

- NadB, Aspartate oxidase (COG0029; EC 1.4.3.16): DN745_RS05675 (WP_162687485.1, 528 aa)
- NadA, Quinolinate synthase (COG0379; EC 2.5.1.72): DN745_RS05670 (WP_111332893.1, 336 aa)
- NadC, Nicotinate-nucleotide pyrophosphorylase (COG0157; EC 2.4.2.19): DN745_RS16010 (WP_111336360.1, 302 aa)
- PncB, Nicotinate phosphoribosyltransferase (COG1488; EC 6.3.4.21): DN745_RS05710 (WP_111332905.1, 504 aa)
- NadD, Nicotinate mononucleotide adenylyltransferase (COG1057; EC 2.7.7.18): DN745_RS14320 (WP_111335897.1, 191 aa)
- NadE, NAD+ synthase (COG0171; EC 6.3.1.5): DN745_RS18895 (WP_111337408.1, 566 aa)
- NadR, Nicotinamide mononucleotide adenylyltransferase (COG1056; EC 2.7.7.1): DN745_RS05750 (WP_111332918.1, 329 aa)
- PncC, Nicotinamide mononucleotide deamidase (COG1546; EC 3.5.1.42): DN745_RS03290 (WP_111332150.1, 433 aa)
- NadR3, Ribosylnicotinamide kinase (COG3172; EC 2.7.1.22): DN745_RS05750 (WP_111332918.1, 329 aa)
